Organism: Oryza sativa Japonica Group
Source: MapMan bin assignment (MapMan store resource 541)

Genes assigned to this bin (1):
- LOC4347615 (ATPase ASNA1 homolog)

MapMan bin: Protein translocation > endoplasmic reticulum > GET post-translational insertion system > component GET3
Identifier: 23.3.2.2
Parent bin: Protein translocation > endoplasmic reticulum > GET post-translational insertion system
